Pathway: Two-component system - Pediococcus pentosaceus ATCC 25745
KEGG pathway ppe02020
Organism: Pediococcus pentosaceus ATCC 25745 (Prokaryotes > Bacteria > Bacilli > Pediococcus)
Genes are placed on KEGG's reference pathway by orthology. The organism may not use every step.
Class: Environmental Information Processing > Signal transduction

Two-component signal transduction systems enable bacteria to sense, respond, and adapt to changes in their environment or in their intracellular state. Each two-component system consists of a sensor protein-histidine kinase (HK) and a response regulator (RR). In the prototypical two-component pathway, the sensor HK phosphorylates its own conserved His residue in response to a signal(s) in the environment. Subsequently, the phosphoryl group of HK is transferred onto a specific Asp residue on the RR. The activated RR can then effect changes in cellular physiology, often by regulating gene expression. Two-component pathways thus often enable cells to sense and respond to stimuli by inducing changes in transcription.

Interactions and regulation (reference wiring, genes placed by orthology)
- Orthophosphate is linked to PEPE_0432 [phoR] (relation type not given).
- PEPE_0432 [phoR] activates PEPE_0431 [phoB1] by phosphorylation.
- PEPE_1734 [desK] activates PEPE_1733 [desR] by phosphorylation.
- PEPE_1796 [vicK] activates PEPE_1797 [vicR] by phosphorylation.
- PEPE_0715 [arlS] activates PEPE_0714 [arlR] by phosphorylation.
- PEPE_0695 [lytS] activates PEPE_0696 [lytT] by phosphorylation.
- PEPE_0696 [lytT] induces expression of PEPE_0697 [lrgA] and PEPE_0698 [lrgB].
- PEPE_0083 [agrC] activates PEPE_0084 [agrA] by phosphorylation.

Genes
- PEPE_0432: Signal transduction histidine kinase [K07636; EC 2.7.13.3]
- PEPE_0431: DNA-binding response regulator, OmpR family (Rec-wHTH domains) [K07658]
- PEPE_0433: phosphate ABC transporter substrate-binding protein, PhoT family [K02040]
- PEPE_1792: Trypsin-like serine protease with PDZ domain [K04771; EC 3.4.21.107]
- PEPE_1796: PAS/PAC sensor signal transduction histidine kinase [K07652; EC 2.7.13.3]
- PEPE_1797: DNA-binding response regulator, OmpR family (Rec-wHTH domains) [K07668]
- PEPE_0001: DNA replication ATPase initiation [K02313]
- PEPE_1590: D-alanine-activating enzyme [K03367; EC 6.1.1.13]
- PEPE_1589: D-alanyl transfer protein [K03739]
- PEPE_1588: D-alanyl carrier protein [K14188; EC 6.1.1.13]
- PEPE_1587: D-alanyl transfer protein [K03740]
- PEPE_0715: Signal transduction histidine kinase [K18940; EC 2.7.13.3]
- PEPE_0714: DNA-binding response regulator, OmpR family (Rec-wHTH domains) [K18941]
- PEPE_0695: Membrane signal transduction histidine kinase, contains HAMP domain [K07704; EC 2.7.13.3]
- PEPE_0696: Response regulator of the LytR/AlgR family [K07705]
- PEPE_0697: Putative effector of murein hydrolase LrgA [K05338]
- PEPE_0698: Putative effector of murein hydrolase [K05339]
- PEPE_0083: Predicted signal transduction protein with a C-terminal ATPase domain [K07706; EC 2.7.13.3]
- PEPE_0084: Response regulator of the LytR/AlgR family [K07707]
- PEPE_1734: Signal transduction histidine kinase [K07778; EC 2.7.13.3]
- PEPE_1733: DNA-binding response regulator (Rec-wHTH domains) [K07693]
- PEPE_0739: L-glutamine synthetase [K01915; EC 6.3.1.2]
- PEPE_0457: RNA polymerase, sigma 54 subunit, RpoN/SigL [K03092]
- PEPE_1632: Rec (receiver) domain signal transduction protein [K07719]
- PEPE_0597: UDP-N-Acetylglucosamine 2-epimerase [K01791; EC 5.1.3.14]
